Pathway: Viral life cycle - HIV-1 - Cellulomonas wangleii
KEGG pathway cwan03250
Organism: Cellulomonas wangleii (Prokaryotes > Bacteria > Actinomycetota > Cellulomonas)
Projected from a reference pathway through KEGG orthologs, so not all of it need apply to this organism.
Class: Genetic Information Processing > Information processing in viruses

Genes
* KG103_00105: peptidylprolyl isomerase [K03767; EC 5.2.1.8]
